One subsystem of EMBL GEMs Asticcacaulis benevestitus DSM 16100 ATCC BAA 896, a genome-scale metabolic model of Asticcacaulis benevestitus DSM 16100 ATCC BAA 896: 13 reactions and 9 genes.
The model file names no subsystems; reactions are grouped by the subsystem or pathway that their identifiers have in BiGG, VMH, KEGG or MetaCyc, so a group may be only a fragment of its pathway.

- 2-Amino-4-hydroxy-6-(erythro-1,2,3-trihydroxypropyl)dihydropteridine triphosphate + 3 H2O => Dihydroneopterin + 2 H+ + 3 Phosphate in the cytosol. Alkaline phosphatase  Dihydroneopterin (EC 3.1.3.1), encoded by WP_018083667.1.
- Glycolaldehyde + H2O + NAD+ => Glycolate + 2 H+ + NADH in the cytosol. Glycolaldehyde dehydrogenase (EC 1.2.1.21), encoded by WP_018082782.1.
- ATP + 2 Amino 4 hydroxy 6 hydroxymethyl 7 8 dihydropteridine => AMP + H+ + 2 Amino 4 hydroxy 6 hydroxymethyl 7 8 dihydropteridine diphosphate in the cytosol. 2-amino-4-hydroxy-6-hydroxymethyldihydropteridine diphosphokinase, encoded by WP_018080292.1.
- 4-Aminobenzoate + 2 Amino 4 hydroxy 6 hydroxymethyl 7 8 dihydropteridine diphosphate => Dihydropteroate + Diphosphate in the cytosol. Dihydropteroate synthase (EC 2.5.1.15), encoded by WP_018080920.1.
- 5,10-Methylenetetrahydrofolate + NADP+ <=> 5,10-Methenyltetrahydrofolate + NADPH in the cytosol. Methylenetetrahydrofolate dehydrogenase (NADP) (EC 1.5.1.5), encoded by WP_018082029.1.
- H2O + 5,10-Methenyltetrahydrofolate <=> 10-Formyltetrahydrofolate + H+ in the cytosol. Methenyltetrahydrofolate cyclohydrolase (EC 3.5.4.9), encoded by WP_018082029.1.
- 10-Formyltetrahydrofolate + H2O => Formate + H+ + 5,6,7,8-Tetrahydrofolate in the cytosol. Formyltetrahydrofolate deformylase (EC 3.5.1.10), encoded by WP_018080670.1.
- ATP + Formate + 5,6,7,8-Tetrahydrofolate => 10-Formyltetrahydrofolate + ADP + Phosphate in the cytosol. Formate-tetrahydrofolate ligase (EC 6.3.4.3), encoded by WP_018082029.1.
- H2O + 5,10-Methenyltetrahydrofolate => 5-Formyltetrahydrofolate + H+ in the cytosol. Tetrahydrofolate aminomethyltransferase (EC 2.1.2.10), encoded by WP_018080263.1.
- 5-Formyltetrahydrofolate + H+ => H2O + 5,10-Methenyltetrahydrofolate in the cytosol. Aminomethyltransferase (EC 2.1.2.10), encoded by WP_018081000.1.
- 5-Formyltetrahydrofolate + ATP => ADP + 5,10-Methenyltetrahydrofolate + Phosphate in the cytosol. 5 formethyltetrahydrofolate cyclo ligase (EC 6.3.3.2), encoded by WP_018081000.1.
- 2 H+ + 5,10-Methylenetetrahydrofolate + NADH => 5-Methyltetrahydrofolate + NAD+ in the cytosol. 5,10-methylenetetrahydrofolate reductase (NADH) (EC 1.5.1.20), encoded by WP_018080957.1.
- H+ + 5,10-Methylenetetrahydrofolate + NADH => 5-Methyltetrahydrofolate + NAD+ in the cytosol. 5,10-methylenetetrahydrofolate reductase (NADH) (EC 1.5.1.20), encoded by WP_018080957.1.

Genes: WP_018083667.1, WP_018080920.1, WP_018081000.1, WP_018080670.1, WP_018082029.1, WP_018082782.1, WP_018080292.1, WP_018080957.1, WP_018080263.1

Subsystem: Folate Metabolism